Transport, extracellular in Spirillospora albida NRRL B 3350
Subsystem of EMBL GEMs Spirillospora albida NRRL B 3350, a genome-scale metabolic model of Spirillospora albida NRRL B 3350. It holds 22 reactions and 14 genes.
The model file names no subsystems; reactions are grouped by the subsystem or pathway that their identifiers have in BiGG, VMH, KEGG or MetaCyc, so a group may be only a fragment of its pathway.

reaction | equation | compartment | EC | gene rule | PMID
Acetaldehyde reversible transport | Acetaldehyde [extracellular space] <-> Acetaldehyde [cytosol] | several | - | none (spontaneous) | -
L arganine reversible transport via proton symport | L-Arginine [extracellular space] + H+ [extracellular space] -> L-Arginine [cytosol] + H+ [cytosol] | several | - | WP_037558943.1 | -
CAATPS | ATP [cytosol] + 2 Calcium [cytosol] + H2O [cytosol] -> ADP [cytosol] + Phosphate [cytosol] + 2 Calcium [extracellular space] + H+ [extracellular space] | several | - | WP_051712720.1 | -
CO2 transporter via diffusion | CO2 [extracellular space] <-> CO2 [cytosol] | several | - | none (spontaneous) | -
D lactate transport via proton symport | H+ [extracellular space] + D-Lactate [extracellular space] <-> H+ [cytosol] + D-Lactate [cytosol] | several | - | - | -
Deoxyribose transport via ABC system | ATP [cytosol] + H2O [cytosol] + Deoxyribose [extracellular space] -> ADP [cytosol] + H+ [cytosol] + Phosphate [cytosol] + Deoxyribose [cytosol] | several | - | - | -
Ethanolamine transport via diffusion  extracellular | Ethanolamine [extracellular space] <-> Ethanolamine [cytosol] | several | - | - | -
D-glucose transport in via proton symport | D-Glucose [extracellular space] + H+ [extracellular space] -> D-Glucose [cytosol] + H+ [cytosol] | several | - | WP_030169380.1 | -
Guanine reversible transport via proton symport | Guanine [extracellular space] + H+ [extracellular space] -> Guanine [cytosol] + H+ [cytosol] | several | - | WP_030145128.1 | -
H2O transport via diffusion | H2O [extracellular space] <-> H2O [cytosol] | several | - | none (spontaneous) | -
H2St | Hydrogen sulfide [extracellular space] <-> Hydrogen sulfide [cytosol] | several | - | none (spontaneous) | -
Hypoxanthine reversible transport via proton symport | H+ [extracellular space] + Hypoxanthine [extracellular space] -> H+ [cytosol] + Hypoxanthine [cytosol] | several | - | WP_030145128.1 | -
Potassium reversible transport  via proton symport | H+ [extracellular space] + Potassium [extracellular space] -> H+ [cytosol] + Potassium [cytosol] | several | - | WP_030168915.1 or WP_037559860.1 or (WP_030173394.1 and WP_037559860.1) | -
Lactose transport via proton symport | H+ [extracellular space] + Lactose [extracellular space] <-> H+ [cytosol] + Lactose [cytosol] | several | - | - | -
Sodium proton antiporter  HNA is 11 | Sodium [cytosol] + H+ [extracellular space] -> H+ [cytosol] + Sodium [extracellular space] | several | - | WP_030169136.1 or WP_030177149.1 or WP_037560201.1 | -
Ammonia reversible transport | Ammonium [extracellular space] <-> Ammonium [cytosol] | several | - | WP_030164351.1 (can also be spontaneous) | -
NO transport (diffusion) | Nitric oxide [extracellular space] <-> Nitric oxide [cytosol] | several | - | - | -
O2 transport  diffusion | O2 [extracellular space] <-> O2 [cytosol] | several | - | none (spontaneous) | -
Phosphate reversible transport via symport | H+ [extracellular space] + Phosphate [extracellular space] <-> H+ [cytosol] + Phosphate [cytosol] | several | - | WP_084219740.1 | -
Pantothenate reversible transport via proton symport | H+ [extracellular space] + (R)-Pantothenate [extracellular space] <-> H+ [cytosol] + (R)-Pantothenate [cytosol] | several | - | WP_051712281.1 | -
Putrescine/ornithine antiporter | Ornithine [cytosol] + Putrescine [extracellular space] <-> Putrescine [cytosol] + Ornithine [extracellular space] | several | - | - | -
Spermidine transport out via proton antiport | Spermidine [cytosol] + H+ [extracellular space] -> H+ [cytosol] + Spermidine [extracellular space] | several | - | WP_051712083.1 | -

Genes: WP_037558943.1, WP_051712720.1, WP_030169380.1, WP_030145128.1, WP_030168915.1, WP_037559860.1, WP_030173394.1, WP_030169136.1, WP_030177149.1, WP_037560201.1, WP_030164351.1, WP_084219740.1, WP_051712281.1, WP_051712083.1